NAD(+) biosynthesis in Hyphomicrobium nitrativorans NL23

Class: Cofactor biosynthesis. Proteins placed by automatic annotation (unreviewed entries).

Sub-pathway: iminoaspartate from L-aspartate (oxidase route)
Step 1 of 1: L-aspartate oxidase (EC 1.4.3.16). Genes: W911_06680 (V5SCC9)
  L-aspartate + O2 = iminosuccinate + H2O2 [RHEA:25876]

Sub-pathway: quinolinate from iminoaspartate
Step 1 of 1: quinolinate synthase (EC 2.5.1.72). Genes: nadA (W911_06675, V5SB80)
  iminosuccinate + dihydroxyacetone phosphate = quinolinate + phosphate + 2 H2O + H(+) [RHEA:25888]

Sub-pathway: nicotinate D-ribonucleotide from quinolinate
Step 1 of 1: nicotinate-nucleotide diphosphorylase (carboxylating) (EC 2.4.2.19). Genes: W911_06685 (V5SC88)
  nicotinate beta-D-ribonucleotide + CO2 + diphosphate = quinolinate + 5-phospho-alpha-D-ribose 1-diphosphate + 2 H(+) [RHEA:12733]

Sub-pathway: deamido-NAD(+) from nicotinate D-ribonucleotide
Step 1 of 1: nicotinate-nucleotide adenylyltransferase (EC 2.7.7.18). Genes: nadD (W911_16295, V5SHS9)
  nicotinate beta-D-ribonucleotide + ATP + H(+) = deamido-NAD(+) + diphosphate [RHEA:22860]

Sub-pathway: NAD(+) from deamido-NAD(+) (L-Gln route)
Step 1 of 1: NAD(+) synthase (glutamine-hydrolyzing) (EC 6.3.5.1). Genes: nadE (W911_14135, V5SH97)
  deamido-NAD(+) + L-glutamine + ATP + H2O = L-glutamate + AMP + diphosphate + NAD(+) + H(+) [RHEA:24384]
